Organism: Tortispora caseinolytica NRRL Y-17796. Proteins placed by automatic annotation (unreviewed entries).

Other members. Genes: CANCADRAFT_3631 (A0A1E4TB78), CANCADRAFT_56359 (A0A1E4TM17)

Pathway: protein neddylation (protein modification) in Tortispora caseinolytica NRRL Y-17796.
